UMP biosynthesis via salvage pathway in Gordonia soli NBRC 108243

Class: Pyrimidine metabolism. Proteins placed by automatic annotation (unreviewed entries).

Sub-pathway: UMP from uracil
Step 1 of 1: uracil phosphoribosyltransferase (EC 2.4.2.9). Genes: upp (GS4_28_00620, M0QN32)
  UMP + diphosphate = 5-phospho-alpha-D-ribose 1-diphosphate + uracil [RHEA:13017]
